One subsystem of AGORA2 Paenibacillus tuaregi DSM 102801, a genome-scale metabolic model of Paenibacillus tuaregi DSM 102801, version 2.01: 9 reactions and 13 genes.
Reactions are grouped by the subsystem they have in other AGORA2 strains.

reaction | equation | compartment | EC | gene rule | PMID
glutamate-1-semialdehyde aminotransferase | L-Glutamate 1-semialdehyde <=> 5-Amino-4-oxopentanoate | cytoplasm | 5.4.3.8 | BN6628_RS06500 or BN6628_RS12140 or BN6628_RS03550 | -
Porphobilinogen Synthase | 2 5-Amino-4-oxopentanoate => 2 H2O + H+ + Porphobilinogen | cytoplasm | 4.2.1.24 | BN6628_RS06495 | -
Hydroxymethylbilane Synthase | H2O + 4 Porphobilinogen => Hydroxymethylbilane + 4 Ammonium | cytoplasm | 2.5.1.61, 4.3.1.8 | BN6628_RS06485 | -
Uroporphyrinogen-Iii Synthase | Hydroxymethylbilane => H2O + Uroporphyrinogen III | cytoplasm | 4.2.1.75 | BN6628_RS06490 or BN6628_RS12315 or BN6628_RS22505 | -
Uroporphyrinogen Decarboxylase (Uroporphyrinogen Iii) | 4 H+ + Uroporphyrinogen III => 4 CO2 + Coproporphyrinogen III | cytoplasm | 4.1.1.37 | BN6628_RS17810 | -
protoporphyrin hydrolase | 3 O2 + 2 Protoporphyrinogen IX => 6 H2O + 2 Protoporphyrin | cytoplasm | 1.3.3.4 | BN6628_RS17800 or BN6628_RS18610 | -
Ferrochelatase, Cytosol | Fe2+ + Protoporphyrin => 2 H+ + Protoheme | cytoplasm | - | BN6628_RS03160 | -
Heme O synthase | Farnesyl diphosphate + H2O + Protoheme => Heme O + Diphosphate | cytoplasm | 2.5.1.- | BN6628_RS20200 | -
uroporphyrinogen decarboxylase (uroporphyrinogen I) | UroporphyrinogenI + 4 H+ => 4 CO2 + Coproporphyrinogen I | cytoplasm | 4.1.1.37 | BN6628_RS17810 | -

Subsystem: Heme synthesis